KBase model GCF_000022365.1: Porphyrin and chlorophyll metabolism
Organism: Thermococcus gammatolerans EJ3
23 reactions and 9 genes.
The model file names no subsystems; reactions are grouped by the subsystem or pathway that their identifiers have in BiGG, VMH, KEGG or MetaCyc, so a group may be only a fragment of its pathway.

1. ATP:cob(I)yrinic acid-a,c-diamide Cobeta-adenosyltransferase, EC 2.5.1.17
   ATP + H+ + Cob(I)yrinate diamide <-> Triphosphate + Adenosyl cobyrinate diamide  (cytosol)
   Genes: cobO [TGAM_RS00480]

2. ATP:cobinamide Cobeta-adenosyltransferase, EC 2.5.1.17
   ATP + H+ + Cobinamide <-> Triphosphate + Adenosyl cobinamide  (cytosol)
   Genes: cobO [TGAM_RS00480]

3. adenosylcobinamide amidohydrolase, EC 3.5.1.90
   1-Aminopropan-2-ol + Adenosylcobyric acid <-> H2O + Adenosyl cobinamide  (cytosol)
   Genes: TGAM_RS02635

4. adenosylcobyric acid:(R)-1-aminopropan-2-ol ligase (ADP-forming), EC 6.3.1.10
   ATP + 1-Aminopropan-2-ol + Adenosylcobyric acid <-> ADP + Phosphate + H+ + Adenosyl cobinamide  (cytosol)
   Genes: cbiB [TGAM_RS02780]

5. rxn04413, EC 2.7.1.156
   GTP + Adenosyl cobinamide -> GDP + H+ + Adenosyl cobinamide phosphate  (cytosol)

6. adenosylcobyric acid:(R)-1-aminopropan-2-yl phosphate ligase, EC 6.3.1.10
   ATP + (R)-1-Aminopropan-2-yl phosphate + Adenosylcobyric acid <-> ADP + Phosphate + H+ + Adenosyl cobinamide phosphate  (cytosol)
   Genes: cbiB [TGAM_RS02780]

7. Adenosyl cobinamide phosphate guanyltransferase, EC 2.7.7.62
   GTP + Adenosyl cobinamide phosphate -> PPi + H+ + Adenosylcobinamide-GDP  (cytosol)

8. Adenosylcobalamin 5'-phosphate synthase, EC 2.7.8.26
   alpha-Ribazole + Adenosylcobinamide-GDP <-> H+ + GMP + Calomide  (cytosol)
   Genes: cobS [TGAM_RS02750]

9. adenosylcobyric acid synthase (glutamine-hydrolysing), EC 6.3.5.10
   4 H2O + 4 ATP + 4 L-Glutamine + Adenosyl cobyrinate diamide <-> 4 ADP + 4 Phosphate + 4 L-Glutamate + 4 H+ + Adenosylcobyric acid  (cytosol)
   Genes: TGAM_RS02730

10. L-Glutamate:tRNA(Glu) ligase (AMP-forming), EC 6.1.1.17, 6.1.1.24
   ATP + L-Glutamate + tRNA-Glu -> PPi + AMP + H+ + L-Glutamyl-tRNA-Glu  (cytosol)
   Genes: TGAM_RS08965

11. L-threonine-O-3-phosphate carboxy-lyase, EC 4.1.1.81
   H+ + L-Threonine phosphate -> CO2 + (R)-1-Aminopropan-2-yl phosphate  (cytosol)
   Genes: TGAM_RS02785

12. Nicotinate-nucleotide:dimethylbenzimidazole phospho-D-ribosyltransferase, EC 2.4.2.21
   Nicotinate ribonucleotide + Dimethylbenzimidazole <-> H+ + Niacin + alpha-Ribazole 5'-phosphate  (cytosol)
   Genes: cobT [TGAM_RS02725]

13. alpha-ribazole 5-phosphate phosphatase, EC 3.1.3.73
   H2O + alpha-Ribazole 5'-phosphate -> Phosphate + alpha-Ribazole  (cytosol)

14. protoheme ferro-lyase (protoporphyrin-forming), EC 4.99.1.1
   Protoporphyrin + Fe2+ <-> Heme + 2 H+  (cytosol)
   Genes: hemH [TGAM_RS06270]

15. Protoporphyrinogen-IX:oxygen oxidoreductase, EC 1.3.3.4
   6 H2O + 2 Protoporphyrin -> 3 O2 + 2 ProtoporphyrinogenIX  (cytosol)

16. 5-aminolevulinate hydro-lyase (adding 5-aminolevulinate and cyclizing; porphobilinogen-forming), EC 4.2.1.24
   2 5-Aminolevulinate -> 2 H2O + H+ + Porphobilinogen  (cytosol)

17. porphobilinogen:(4-[2-carboxyethyl]-3-[carboxymethyl]pyrrol-2-yl)methyltransferase (hydrolysing), EC 2.5.1.61, 4.3.1.8
   H2O + 4 Porphobilinogen -> 4 NH3 + Hydroxymethylbilane  (cytosol)

18. Hydroxymethylbilane hydro-lyase(cyclizing), EC 4.2.1.75
   Hydroxymethylbilane -> H2O + UroporphyrinogenIII  (cytosol)

19. S-Adenosyl-L-methionine:uroporphyrin-III C-methyltransferase, EC 2.1.1.107
   2 S-Adenosyl-L-methionine + UroporphyrinogenIII -> 2 S-Adenosyl-homocysteine + H+ + Precorrin 2  (cytosol)

20. S-Adenosyl-L-methionine:uroporphyrin-III C-methyltransferase, EC 1.3.1.76
   NAD + Precorrin 2 -> NADH + 2 H+ + Sirohydrochlorin  (cytosol)

21. S-Adenosyl-L-methionine:uroporphyrin-III C-methyltransferase, EC 4.99.1.4
   Sirohydrochlorin + Fe2+ -> 2 H+ + Siroheme  (cytosol)

22. Uroporphyrinogen-III carboxy-lyase, EC 4.1.1.37
   4 H+ + UroporphyrinogenIII -> 4 CO2 + CoproporphyrinogenIII  (cytosol)

23. Coproporphyrinogen:oxygen oxidoreductase(decarboxylating), EC 1.3.3.3
   O2 + 2 H+ + CoproporphyrinogenIII -> 2 H2O + 2 CO2 + ProtoporphyrinogenIX  (cytosol)